One subsystem of Path2Models BMID000000140487, a genome-scale metabolic model of Chlamydomonas reinhardtii: 1 reaction and 1 gene.
The model assigns no subsystems; reactions are grouped by the KEGG pathway of their KEGG reaction, so a group may be only a fragment of its pathway. Arrows are two-way because the pipeline did not curate directions.

1. (1S,2R)-1-C-(indol-3-yl)glycerol 3-phosphate D-glyceraldehyde-3-phosphate-lyase, EC 4.1.2.8, 4.2.1.20
   indole + D-glyceraldehyde 3-phosphate <=> (1S,2R)-1-C-(indol-3-yl)glycerol 3-phosphate(2-)  (intracellular)
   Genes: CHLRE_12g528700v5 [CHLREDRAFT_81238]

Subsystem: Benzoxazinoid biosynthesis